A KEGG organism pathway
Organism: Aristophania vespae (Prokaryotes > Bacteria > Alphaproteobacteria > Aristophania)
Derived from the reference map by orthology, which does not show that the pathway is active here.

Genes:
cysE (GT348_06520): serine O-acetyltransferase [K00640; EC 2.3.1.30]

Name of this pathway: Exopolysaccharide biosynthesis - Aristophania vespae
KEGG pathway bomb00543
Class: Metabolism > Glycan biosynthesis and metabolism
